Sucrose metabolism in Suicoccus acidiformans

Class: Glycan biosynthesis. Proteins placed by automatic annotation (unreviewed entries).

Other members. Genes: CL176_06755 (A0A347WKW5), CL176_06770 (A0A347WKW7)
